Toluene degradation - Thioalkalivibrio paradoxus
KEGG pathway tti00623
Organism: Thioalkalivibrio paradoxus (Prokaryotes > Bacteria > other Gammaproteobacteria > Thioalkalivibrio)
Projected from a reference pathway through KEGG orthologs, so not all of it need apply to this organism.
Class: Metabolism > Xenobiotics biodegradation and metabolism

## Reactions
  3-Chloro-2-methyldienelactone => 3-Chloro-2-methylmaleylacetate. 3-Chloro-2-methyldienelactone + H2O <=> 3-Chloro-2-methylmaleylacetate (R09220, EC 3.1.1.45). Catalysed by carboxymethylenebutenolidase: THITH_16280.
  2-Chloro-5-methyl-cis-dienelactone => 2-Chloro-5-methylmaleylacetate. 2-Chloro-5-methyl-cis-dienelactone + H2O <=> 2-Chloro-5-methylmaleylacetate (R09222, EC 3.1.1.45). Catalysed by carboxymethylenebutenolidase: THITH_16280.
